Organism: Oryza sativa Japonica Group
Source: MapMan bin assignment (MapMan store resource 541)

Genes assigned to this bin (1):
- LOC4350799 (putative protein phosphatase 2C 76)

MapMan bin: Protein modification > phosphorylation > protein serine/threonine phosphatase superfamily > PPM/PP2C Mn/Mg-dependent phosphatase families > clade J phosphatase
Identifier: 18.4.25.2.10
Parent bin: Protein modification > phosphorylation > protein serine/threonine phosphatase superfamily > PPM/PP2C Mn/Mg-dependent phosphatase families
